Organism: Pararhodobacter marinus. Proteins placed by automatic annotation (unreviewed entries).

Member: phosphatidylglycerol--prolipoprotein diacylglyceryl transferase (EC 2.5.1.145). Genes: lgt (C4N9_13975, A0A2U2C7T7)
  L-cysteinyl-[prolipoprotein] + a 1,2-diacyl-sn-glycero-3-phospho-(1'-sn-glycerol) = an S-1,2-diacyl-sn-glyceryl-L-cysteinyl-[prolipoprotein] + sn-glycerol 1-phosphate + H(+) [RHEA:56712]

Pathway: lipoprotein biosynthesis (diacylglyceryl transfer) (protein modification) in Pararhodobacter marinus.
